MapMan bin: Protein translocation > nucleus > nucleocytoplasmic transport > nuclear pore complex (NPC) > outer ring > scaffold nucleoporin (ALADIN)
Species: Triticum turgidum
Database: MapMan bin assignment (PLAZA 5.0)
Identifier: 23.5.1.1.1.8
Parent bin: Protein translocation > nucleus > nucleocytoplasmic transport > nuclear pore complex (NPC) > outer ring

Genes assigned to this bin (2):
- TRITD5Av1G105920
- TRITD5Bv1G088770
